Organism: Wansuia hejianensis NSJ-29, genome GCF_014337215.1 (Clostridia); 20 of 21 orthologous groups of one pathway present.

- RpsA, Ribosomal protein S1 (COG0539): H9Q79_RS05145 (WP_118643727.1, 361 aa), H9Q79_RS14405 (WP_249328593.1, 232 aa)
- RpsB, Ribosomal protein S2 (COG0052): H9Q79_RS05980 (WP_118643857.1, 248 aa)
- RpsC, Ribosomal protein S3 (COG0092): H9Q79_RS09065 (WP_118643429.1, 218 aa)
- RpsD, Ribosomal protein S4 or related protein (COG0522): H9Q79_RS08720 (WP_118643121.1, 197 aa)
- RpsE, Ribosomal protein S5 (COG0098): H9Q79_RS09010 (WP_118643451.1, 169 aa)
- RpsF, Ribosomal protein S6 (COG0360): H9Q79_RS02260 (WP_118642376.1, 96 aa)
- RpsG, Ribosomal protein S7 (COG0049): H9Q79_RS16165 (WP_249328736.1, 156 aa)
- RpsH, Ribosomal protein S8 (COG0096): H9Q79_RS09025 (WP_118643445.1, 133 aa)
- RpsI, Ribosomal protein S9 (COG0103): H9Q79_RS07570 (WP_118645566.1, 130 aa)
- RpsJ, Ribosomal protein S10 (COG0051): H9Q79_RS09100 (WP_118643415.1, 105 aa)
- RpsK, Ribosomal protein S11 (COG0100): H9Q79_RS08725 (WP_118643119.1, 130 aa)
- RpsL, Ribosomal protein S12 (COG0048): H9Q79_RS16160 (WP_118644909.1, 137 aa)
- RpsM, Ribosomal protein S13 (COG0099): H9Q79_RS08730 (WP_118643117.1, 122 aa)
- RpsN, Ribosomal protein S14 (COG0199): H9Q79_RS09030 (WP_118643443.1, 61 aa)
- RpsO, Ribosomal protein S15P/S13E (COG0184): H9Q79_RS05615 (WP_118643759.1, 88 aa)
- RpsP, Ribosomal protein S16 (COG0228): H9Q79_RS03030 (WP_118647917.1, 81 aa)
- RpsQ, Ribosomal protein S17 (COG0186): H9Q79_RS09050 (WP_118643435.1, 92 aa)
- RpsR, Ribosomal protein S18 (COG0238): H9Q79_RS02265 (WP_118642374.1, 86 aa)
- RpsS, Ribosomal protein S19 (COG0185): H9Q79_RS09075 (WP_118643425.1, 93 aa)
- RpsT, Ribosomal protein S20 (COG0268): H9Q79_RS08480 (WP_249329633.1, 87 aa)
Not found in this genome: RpsU (COG0828)

Pathway or system: Ribosome 30S subunit.
